pyrimidine deoxyribonucleotides de novo biosynthesis I

Organism: Capsicum annuum
Source: CannuumCyc enzyme list, placed on PMN pathways by enzyme name (computationally predicted pathway/genome database)

Identifier: PWY-7184
Pathway class: Metabolic Clusters; Pyrimidine Deoxyribonucleotide De Novo Biosynthesis
Part of: superpathway of pyrimidine deoxyribonucleotides de novo biosynthesis; superpathway of pyrimidine deoxyribonucleotides de novo biosynthesis (E. coli)
Evidence in the reference record: experimental

Summary (from the reference record of this pathway):
General Background Pyrimidine and purine nucleoside triphosphates are the activated precursors of DNA and RNA. The pyrimidine deoxyribonucleoside triphosphates dCTP and dTTP are incorporated into DNA while the ribonucleoside triphosphates CTP and UTP are incorporated into RNA. In addition, their diphosphates form activated derivatives of other molecules, such as UDP-α-D-glucose, CMP-3-deoxy-β-D-manno-octulosonate and dTDP-α-D-fucopyranose, for use in biosynthesis of polysaccharides, glycoproteins and phospholipids [PMID 9576794, 12369616, 16024685, 16669783]. In addition to de novo biosynthesis, salvage pathways reutilize exogenous free bases and nucleosides and some of the resulting pyrimidine nucleotides can enter the de novo biosynthesis pathways (see pyrimidine ribonucleosides salvage I, pyrimidine nucleobases salvage I and pyrimidine deoxyribonucleosides salvage). The de novo biosynthetic pathways consume relatively large amounts of high energy phosphate and reducing power, and thus organisms prefer to use salvage pathways when possible. However, the de novo biosynthetic pathways are necessary when exogenous precursors are limiting. In order to conserve resources, the de novo pathways are regulated both by allosteric enzymes and at the gene expression level. These essential, evolutionarily conserved biosynthetic and salvage pathways are found in both prokaryotes and eukaryotes. About This Pathway The pathway shown here illustrates the most common route in which pyrimidine ribonucleotides (CDP and UDP) are converted to their corresponding deoxyribonucleotides, and the DNA-specific thymine deoxyribonucleoside triphosphate dTTP is formed. It is found in archaea, bacteria, fungi, plants and animals. Deoxyribonucleotides are synthesized by reduction of ribonucleotides at the C2' position, which in this pathway is catalyzed by the rate-limiting enzyme EC 1.17.4.1, ribonucleoside-diphosphate reductase. Since this enzyme, which plays a central role in DNA replication and repair, can only perform the reduction of nucleoside-diphosphates, the conversion of the product of de novo biosynthesis, UMP, to a deoxyuridine form requires phosphorylation to UDP followed by reduction to dUDP. Likewise, reduction of the first cytidine-nucleotide that is formed de novo, CTP, to a deoxycytidine form requires dephosphorylation to CDP followed by reduction to dCDP. Formation of the DNA-specific end product dTTP requires reductive methylation of dUMP to dTMP by 5,10-methylenetetrahydropteroyl mono-L-glutamate catalyzed by thymidylate synthase, EC 2.1.1.45 (some organisms have an alternative enzyme, as described in pyrimidine deoxyribonucleotides de novo biosynthesis III). The enzyme only accepts the mono-phosphorylated form dUMP. Thus, the first deoxyuridine nucleotide that is formed, dUDP, needs to be converted to the monophosphate form before it can be reduced/methylated. This is achieved in two steps - phosphorylation to dUTP, followed by the removal of a diphosphate group, resulting in dUMP. Once dTMP is formed, two phosphorylations follow to form dTTP. The first step is catalyzed by the highly specific thymidylate kinase, while the second step is catalyzed by the broad substrate range enzyme nucleoside diphosphate kinase. In organisms that contain the enzyme dCTP deaminase (EC 3.5.4.13"), a second route forms dUMP from dCDP (see pyrimidine deoxyribonucleotides de novo biosynthesis II).

Steps:
1. UDP + a reduced thioredoxin => dUDP + an oxidized thioredoxin + H2O (EC 1.17.4.1; UDPREDUCT-RXN)
   enzyme: ribonucleoside-diphosphate reductase, encoded by CA12g08490, CA01g24220, CA02g30830, CA05g02600
2. ATP + dUDP => ADP + dUTP (EC 2.7.4.6; DUDPKIN-RXN)
   no enzyme is linked to this step in the database
3. dUTP + H2O => H+ + dUMP + diphosphate (EC 3.6.1.23, 3.6.1.9; DUTP-PYROP-RXN)
   enzyme: dUTP diphosphatase, encoded by CA08g12630, CA08g10880
4. a 5,10-methylenetetrahydrofolate + dUMP => dTMP + a 7,8-dihydrofolate (EC 2.1.1.45; THYMIDYLATESYN-RXN)
   enzyme: thymidylate synthase, encoded by CA01g05190
5. ATP + dTMP => ADP + dTDP (EC 2.7.4.12, 2.7.4.13, 2.7.4.9; DTMPKI-RXN)
   enzyme: dTMP kinase, encoded by CA05g16560, CA07g10720
6. ATP + dTDP => ADP + dTTP (EC 2.7.4.6; DTDPKIN-RXN)
   no enzyme is linked to this step in the database
7. H2O + CTP => H+ + phosphate + CDP (EC 3.6.1.15; RXN-12195)
   no enzyme is linked to this step in the database
8. CDP + a reduced thioredoxin => dCDP + an oxidized thioredoxin + H2O (EC 1.17.4.1; CDPREDUCT-RXN)
   enzyme: ribonucleoside-diphosphate reductase, encoded by CA12g08490, CA01g24220, CA02g30830, CA05g02600
9. ATP + dCDP => ADP + dCTP (EC 2.7.4.6; DCDPKIN-RXN)
   no enzyme is linked to this step in the database

Genes (9): CA12g08490, CA01g24220, CA02g30830, CA05g02600, CA08g12630, CA08g10880, CA01g05190, CA05g16560, CA07g10720
